Tricarboxylic acid cycle in Antarcticimicrobium sediminis

Class: Carbohydrate metabolism. Proteins placed by automatic annotation (unreviewed entries).

Sub-pathway: isocitrate from oxaloacetate
Step 1 of 2: citrate synthase (unknown stereospecificity) (EC 2.3.3.16); citrate (Si)-synthase (EC 2.3.3.1). Genes: gltA (E1B25_05360, A0A4R5EZ50)
  oxaloacetate + acetyl-CoA + H2O = citrate + CoA + H(+) [RHEA:16845]
Step 2 of 2: aconitate hydratase (EC 4.2.1.3). Genes: acnA (E1B25_19110, A0A4R5EJL9)
  citrate = D-threo-isocitrate [RHEA:10336]
Step 2 of 2: aconitate hydratase (EC 4.2.1.3); 2-methylisocitrate dehydratase (EC 4.2.1.99). Genes: acnA (E1B25_04695, A0A4R5EYR5)
  citrate = D-threo-isocitrate [RHEA:10336]
  (2S,3R)-3-hydroxybutane-1,2,3-tricarboxylate = 2-methyl-cis-aconitate + H2O [RHEA:17941]

Sub-pathway: succinate from succinyl-CoA (ligase route)
Step 1 of 1: succinate--CoA ligase (ADP-forming) (EC 6.2.1.5); succinate--CoA ligase (GDP-forming) (EC 6.2.1.4). Genes: sucD (E1B25_06190, A0A4R5EX76)
  succinate + ATP + CoA = succinyl-CoA + ADP + phosphate [RHEA:17661]
  GTP + succinate + CoA = succinyl-CoA + GDP + phosphate [RHEA:22120]
Step 1 of 1: succinate--CoA ligase (ADP-forming) (EC 6.2.1.5); succinate--CoA ligase (GDP-forming) (EC 6.2.1.4); malate--CoA ligase (EC 6.2.1.9). Genes: sucC (E1B25_06180, A0A4V2Z8A8)
  succinate + ATP + CoA = succinyl-CoA + ADP + phosphate [RHEA:17661]
  GTP + succinate + CoA = succinyl-CoA + GDP + phosphate [RHEA:22120]
  (S)-malate + ATP + CoA = (S)-malyl-CoA + ADP + phosphate [RHEA:26193]

Sub-pathway: fumarate from succinate (eukaryal route)
Step 1 of 1: succinate dehydrogenase (EC 1.3.5.1). Genes: E1B25_06125 (A0A4R5EX89), E1B25_06130 (A0A4V2Z8B1)
  a quinone + succinate = fumarate + a quinol [RHEA:40523]

Sub-pathway: (S)-malate from fumarate
Step 1 of 1: fumarate hydratase (EC 4.2.1.2). Genes: fumC (E1B25_18095, A0A4R5EL37)
  (S)-malate = fumarate + H2O [RHEA:12460]

Not placed at a step:
Other members. Genes: sdhD (E1B25_06135, A0A4R5EXV4)
